Organism: Desulfitobacterium hafniense Y51. Proteins placed by automatic annotation (unreviewed entries).

Sub-pathway: 5-phospho-alpha-D-ribose 1-diphosphate from D-ribose 5-phosphate (route I)
Step 1 of 1: ribose-phosphate diphosphokinase (EC 2.7.6.1). Genes: prs (DSY0153, Q251V0)
  D-ribose 5-phosphate + ATP = 5-phospho-alpha-D-ribose 1-diphosphate + AMP + H(+) [RHEA:15609]

Pathway: 5-phospho-alpha-D-ribose 1-diphosphate biosynthesis (metabolic intermediate biosynthesis) in Desulfitobacterium hafniense Y51.
